A KEGG organism pathway
Organism: Elusimicrobium minutum (Prokaryotes > Bacteria > Elusimicrobiota > Elusimicrobium)
Projected from a reference pathway through KEGG orthologs, so not all of it need apply to this organism.

[Reactions]
Enzyme N6-(dihydrolipoyl)lysine => Enzyme N6-(lipoyl)lysine. Enzyme N6-(dihydrolipoyl)lysine + NAD+ <=> Enzyme N6-(lipoyl)lysine + NADH + H+ (R07618, EC 1.8.1.4). Catalysed by dihydrolipoyl dehydrogenase: Emin_1363.

The pathway described above: Valine, leucine and isoleucine degradation - Elusimicrobium minutum
KEGG pathway emi00280
Class: Metabolism > Amino acid metabolism
